Gluconeogenesis in Iocasia fonsfrigidae NS-1

Genome GCF_017751145.1 (Clostridia); 2 of 6 orthologous groups present.

- PpsA, Phosphoenolpyruvate synthase/pyruvate phosphate dikinase (COG0574; EC 2.7.9.1;EC 2.7.9.2): GM661_RS13940 (WP_230867384.1, 884 aa)
  pyruvate + phosphate + ATP = phosphoenolpyruvate + AMP + diphosphate + H(+); pyruvate + ATP + H2O = phosphoenolpyruvate + AMP + phosphate + 2 H(+)
- PckA, Phosphoenolpyruvate carboxykinase, ATP-dependent (COG1866; EC 4.1.1.49): GM661_RS13915 (WP_230867381.1, 543 aa)
  oxaloacetate + ATP = phosphoenolpyruvate + ADP + CO2
Not found in this genome: PckG (COG1274), Fbp (COG0158), FbpC (COG3855), SuhB (COG0483)
